Organism: Carpinus fangiana
Source: MapMan bin assignment (PLAZA 5.0)

Genes assigned to this bin (1):
- Cfa001325

MapMan bin: Protein translocation > nucleus > nucleocytoplasmic transport > nuclear pore complex (NPC) > linker subcomplex > scaffold nucleoporin (NUP88)
Identifier: 23.5.1.1.3.2
Parent bin: Protein translocation > nucleus > nucleocytoplasmic transport > nuclear pore complex (NPC) > linker subcomplex
